EMBL GEMs Flavobacterium haoranii DSM 22807: Riboflavin metabolism
Organism: Flavobacterium haoranii DSM 22807
3 reactions and 3 genes.
The model file names no subsystems; reactions are grouped by the subsystem or pathway that their identifiers have in BiGG, VMH, KEGG or MetaCyc, so a group may be only a fragment of its pathway.

reaction | equation | compartment | EC | gene rule | PMID
ACP1_FMN: ACP1 FMN | FMN + H2O -> Phosphate + Riboflavin | cytosol | 3.1.3.2 | WP_072781752.1 | -
GTPCII: GTP cyclohydrolase II | GTP + 3 H2O -> Formate + 2 H+ + Diphosphate + 2 5 Diamino 6 hydroxy 4 5 phosphoribosylamino pyrimidine | cytosol | - | WP_072780939.1 | -
DHPPDA: Diaminohydroxyphosphoribosylaminopyrimidine deaminase | H+ + H2O + 2 5 Diamino 6 hydroxy 4 5 phosphoribosylamino pyrimidine -> 5-Amino-6-(5'-phosphoribosylamino)uracil + Ammonium | cytosol | - | WP_072780357.1 | -

Genes: WP_072781752.1, WP_072780357.1, WP_072780939.1